Bacterial secretion system - Duncaniella sp. B8
KEGG pathway dun03070
Organism: Duncaniella sp. B8 (Prokaryotes > Bacteria > Bacteroidota > Duncaniella)
Projected from a reference pathway through KEGG orthologs, so not all of it need apply to this organism.
Class: Environmental Information Processing > Membrane transport

## Genes
  FDZ78_02315: TolC family protein [K12340]
  FDZ78_08420: TolC family protein [K12340]
  secD (FDZ78_04430): protein translocase subunit SecD [K12257]
  secE (FDZ78_05430): preprotein translocase subunit SecE [K03073]
  secG (FDZ78_07815): preprotein translocase subunit SecG [K03075]
  secY (FDZ78_02750): preprotein translocase subunit SecY [K03076]
  yajC (FDZ78_11300): preprotein translocase subunit YajC [K03210]
  yidC (FDZ78_07070): membrane protein insertase YidC [K03217]
  secA (FDZ78_05235): preprotein translocase subunit SecA [K03070; EC 7.4.2.8]
  ftsY (FDZ78_14300): signal recognition particle-docking protein FtsY [K03110]
  FDZ78_01355: signal recognition particle protein [K03106; EC 3.6.5.4]
  FDZ78_02460: twin-arginine translocase TatA/TatE family subunit [K03116]
  tatC (FDZ78_02455): twin-arginine translocase subunit TatC [K03118]
